Pathway: C5-Branched dibasic acid metabolism - Desulfofundulus kuznetsovii
KEGG pathway dku00660
Organism: Desulfofundulus kuznetsovii (Prokaryotes > Bacteria > Clostridia > Desulfofundulus)
Derived from the reference map by orthology, which does not show that the pathway is active here.
Class: Metabolism > Carbohydrate metabolism

[Isoleucine biosynthesis, pyruvate => 2-oxobutanoate (module M00535, partly present)]
Step 1: Pyruvate => (R)-2-Methylmalate. Reaction R07399. No gene is listed for this step.
Step 2: (R)-2-Methylmalate <=> 2-Methylmaleate. (R)-2-Methylmalate <=> 2-Methylmaleate + H2O (R03896, EC 4.2.1.35). Catalysed by 3-isopropylmalate/(R)-2-methylmalate dehydratase large subunit: Desku_1674, Desku_2887; 3-isopropylmalate/(R)-2-methylmalate dehydratase small subunit: Desku_1673, Desku_2886.
Step 3: 2-Methylmaleate <=> D-erythro-3-Methylmalate. 2-Methylmaleate + H2O <=> D-erythro-3-Methylmalate (R03898, EC 4.2.1.35). Catalysed by 3-isopropylmalate/(R)-2-methylmalate dehydratase large subunit: Desku_1674, Desku_2887; 3-isopropylmalate/(R)-2-methylmalate dehydratase small subunit: Desku_1673, Desku_2886.
Step 4: D-erythro-3-Methylmalate <=> 2-Oxobutanoate. 2-Oxobutanoate + CO2 + NADH + H+ <=> D-erythro-3-Methylmalate + NAD+ (R00994, EC 1.1.1.85). Catalysed by 3-isopropylmalate dehydrogenase: Desku_2885.

[Further reactions]
  Pyruvate => (S)-2-Acetolactate. (S)-2-Acetolactate + CO2 <=> 2 Pyruvate (R00226, EC 2.2.1.6). Catalysed by acetolactate synthase I/II/III large subunit: Desku_2889, Desku_2892; acetolactate synthase I/III small subunit: Desku_0537, Desku_2891.
  Itaconate <=> Itaconyl-CoA. ATP + Itaconate + CoA <=> ADP + Orthophosphate + Itaconyl-CoA (R02404, EC 6.2.1.5). Catalysed by succinyl-CoA synthetase alpha subunit: Desku_1350, Desku_1361, Desku_3109; succinyl-CoA synthetase beta subunit: Desku_1360, Desku_3111.
